Organism: Fervidicola ferrireducens. Proteins placed by automatic annotation (unreviewed entries).

Sub-pathway: CDP-diacylglycerol from sn-glycerol 3-phosphate
Step 3 of 3: phosphatidate cytidylyltransferase (EC 2.7.7.41). Genes: cdsA (AN618_05130, A0A140LC46)
  a 1,2-diacyl-sn-glycero-3-phosphate + CTP + H(+) = a CDP-1,2-diacyl-sn-glycerol + diphosphate [RHEA:16229]

Pathway: CDP-diacylglycerol biosynthesis (phospholipid metabolism) in Fervidicola ferrireducens.
